Organism: Pantoea wallisii. Proteins placed by automatic annotation (unreviewed entries).

Sub-pathway: putrescine from agmatine
Step 1 of 1: agmatinase (EC 3.5.3.11). Genes: speB (HA48_12780, A0A1X1D7Y8)
  agmatine + H2O = urea + putrescine [RHEA:13929]

Pathway: putrescine biosynthesis via agmatine pathway (amine and polyamine biosynthesis) in Pantoea wallisii.
